One subsystem of Gut microbiome atlas model msp_1065, a genome-scale metabolic model of unclassified Veillonellaceae (metagenomic species pangenome msp_1065): 16 reactions.
The model file names no subsystems; reactions are grouped by the subsystem or pathway that their identifiers have in BiGG, VMH, KEGG or MetaCyc, so a group may be only a fragment of its pathway.

reaction | equation | compartment | EC | gene rule | PMID
(R)-Mevalonate:NAD+ oxidoreductase (CoA-acetylating) | 2 NAD + CoA + Mevalonic acid <-> 2 NADH + 2 H+ + HMG-CoA | cytosol | 1.1.1.88 | - | -
ATP:(R)-5-phosphomevalonate phosphotransferase | ATP + 5-phosphomevalonate <-> ADP + 5-diphosphomevalonate | cytosol | 2.7.4.2 | - | -
ATP:(R)-5-diphosphomevalonate carboxy-lyase (dehydrating) | ATP + 5-diphosphomevalonate -> ADP + Phosphate + CO2 + Isopentenyldiphosphate | cytosol | 4.1.1.33 | - | -
Isopentenyl-diphosphate delta3-delta2-isomerase | Isopentenyldiphosphate <-> DMAPP | cytosol | 5.3.3.2 | - | -
Dimethylallyl-diphosphate:isopentenyl-diphosphate | Isopentenyldiphosphate + DMAPP -> PPi + Geranyldiphosphate | cytosol | 2.5.1.1, 2.5.1.10, 2.5.1.29 | - | -
Geranyl-diphosphate:isopentenyl-diphosphate geranyltrans-transferase | Isopentenyldiphosphate + Geranyldiphosphate -> PPi + Farnesyldiphosphate | cytosol | 2.5.1.1, 2.5.1.10, 2.5.1.29 | - | -
trans,trans-Farnesyl-diphosphate:isopentenyl-diphosphate | Isopentenyldiphosphate + Farnesyldiphosphate -> PPi + Geranylgeranyl diphosphate | cytosol | 2.5.1.29 | - | -
decaprenyl synthase | 7 Isopentenyldiphosphate + Farnesyldiphosphate -> 7 PPi + all trans Decaprenyl diphosphate | cytosol | 2.5.1.91 | - | -
di-trans,poly-cis-Decaprenyl-diphosphate:isopentenyl-diphosphate | 7 Isopentenyldiphosphate + trans,trans,cis-Geranylgeranyl diphosphate -> 7 PPi + Bactoprenyl diphosphate | cytosol | 2.5.1.31 | - | -
CTP: 2-C-Methyl-D-erythritol 4-phosphate cytidylyltransferase | CTP + 2-C-methyl-D-erythritol4-phosphate <-> PPi + 4--cytidine5-diphospho-2-C-methyl-D-erythritol | cytosol | 2.7.7.60 | - | -
ATP: 4-(Cytidine 5'-diphospho)-2-C-methyl-D-erythritol | ATP + 4--cytidine5-diphospho-2-C-methyl-D-erythritol <-> ADP + 2-phospho-4--cytidine5-diphospho-2-C-methyl-D-erythritol | cytosol | 2.7.1.148 | - | -
2-Phospho-4-(cytidine 5'-diphospho)-2-C-methyl-D-erythritol | CMP + 2-C-methyl-D-erythritol2-4-cyclodiphosphate -> 2-phospho-4--cytidine5-diphospho-2-C-methyl-D-erythritol | cytosol | 4.6.1.12 | - | -
1-Deoxy-D-xylulose-5-phosphate isomeroreductase | NADP + 2-C-methyl-D-erythritol4-phosphate <-> NADPH + H+ + 1-deoxy-D-xylulose5-phosphate | cytosol | 1.1.1.267 | - | -
(E)-4-hydroxy-3-methylbut-2-en-1-yl-diphosphate:oxidized ferredoxinoxidoreductase (hydrating) | 2-C-methyl-D-erythritol2-4-cyclodiphosphate + 2 Reducedferredoxin <-> H2O + 1-Hydroxy-2-methyl-2-butenyl 4-diphosphate + 2 Oxidizedferredoxin | cytosol | 1.17.7.1 | - | -
isopentenyl-diphosphate:NAD(P)+ oxidoreductase | NADPH + H+ + 1-Hydroxy-2-methyl-2-butenyl 4-diphosphate -> H2O + NADP + Isopentenyldiphosphate | cytosol | 1.17.1.2 | - | -
1-hydroxy-2-methyl-2-(E)-butenyl 4-diphosphate reductase (dmpp) | NADH + H+ + 1-Hydroxy-2-methyl-2-butenyl 4-diphosphate -> H2O + NAD + DMAPP | cytosol | 1.17.1.2 | - | -

Subsystem: Terpenoid backbone biosynthesis